Organism: Mytilinidion resinicola. Proteins placed by automatic annotation (unreviewed entries).

Member: molybdopterin synthase sulfurtransferase (EC 2.8.1.11); molybdopterin-synthase adenylyltransferase (EC 2.7.7.80). Genes: uba4 (BDZ99DRAFT_509534, A0A6A6YJQ9)
  [molybdopterin-synthase sulfur-carrier protein]-C-terminal Gly-Gly-AMP + S-sulfanyl-L-cysteinyl-[cysteine desulfurase] + AH2 = [molybdopterin-synthase sulfur-carrier protein]-C-terminal-Gly-aminoethanethioate + L-cysteinyl-[cysteine desulfurase] + A + AMP + 2 H(+) [RHEA:48612]
  [molybdopterin-synthase sulfur-carrier protein]-C-terminal Gly-Gly + ATP + H(+) = [molybdopterin-synthase sulfur-carrier protein]-C-terminal Gly-Gly-AMP + diphosphate [RHEA:43616]
Member: tRNA carboxymethyluridine synthase (EC 2.3.1.311). Genes: BDZ99DRAFT_415549 (A0A6A6YQE4)
  uridine(34) in tRNA + acetyl-CoA + S-adenosyl-L-methionine + H2O = 5-(carboxymethyl)uridine(34) in tRNA + 5'-deoxyadenosine + L-methionine + CoA + 2 H(+) [RHEA:61020]
Other members. Genes: BDZ99DRAFT_574825 (A0A6A6Y8R2), BDZ99DRAFT_509546 (A0A6A6YJW6), BDZ99DRAFT_444051 (A0A6A6YL79), BDZ99DRAFT_570054 (A0A6A6YPM5), NCS6 (BDZ99DRAFT_383983, A0A6A6YTK1), URM1 (BDZ99DRAFT_470243, A0A6A6Z837), BDZ99DRAFT_529508 (A0A6A6ZA95)

Pathway: 5-methoxycarbonylmethyl-2-thiouridine-tRNA biosynthesis (trna modification) in Mytilinidion resinicola.
